Organism: Candidatus Nitrosotenuis cloacae SAT1, genome GCF_000955905.1 (Nitrososphaerota); 8 of 12 orthologous groups of one pathway present.

- gch3, Archaeal GTP cyclohydrolase III (COG2429; EC 3.5.4.29): SU86_RS08180 (WP_048188701.1, 251 aa)
  GTP + 3 H2O = 2-amino-5-formylamino-6-(5-phospho-D-ribosylamino)pyrimidin-4(3H)-one + 2 phosphate + 2 H(+)
- ArfB, 2-amino-5-formylamino-6-ribosylaminopyrimidin-4-one 5'-monophosphate deformylase (COG1402; EC 3.5.1.102): SU86_RS01545 (WP_048186967.1, 233 aa)
  2-amino-5-formylamino-6-(5-phospho-D-ribosylamino)pyrimidin-4(3H)-one + H2O = 2,5-diamino-6-(1-D-ribosylamino)pyrimidin-4(3H)-one 5'-phosphate + formate + H(+)
- RibD2, 5-amino-6-(5-phosphoribosylamino)uracil reductase (COG1985; EC 1.1.1.193): SU86_RS08170 (WP_048189421.1, 216 aa)
  5-amino-6-(5-phospho-D-ribitylamino)uracil + NADP(+) = 5-amino-6-(5-phospho-D-ribosylamino)uracil + NADPH + H(+)
- RibB, 3,4-dihydroxy-2-butanone 4-phosphate synthase (COG0108; EC 4.1.99.12): SU86_RS08190 (WP_048188703.1, 224 aa)
  D-ribulose 5-phosphate = (2S)-2-hydroxy-3-oxobutyl phosphate + formate + H(+)
- RibE, 6,7-dimethyl-8-ribityllumazine synthase (COG0054; EC 2.5.1.78): SU86_RS08185 (WP_048188702.1, 137 aa)
  (2S)-2-hydroxy-3-oxobutyl phosphate + 5-amino-6-(D-ribitylamino)uracil = 6,7-dimethyl-8-(1-D-ribityl)lumazine + phosphate + 2 H2O + H(+)
- RibC, Riboflavin synthase (COG0307; EC 2.5.1.9): SU86_RS08195 (WP_048188704.1, 196 aa)
  2 6,7-dimethyl-8-(1-D-ribityl)lumazine + H(+) = 5-amino-6-(D-ribitylamino)uracil + riboflavin
- RifK, Archaeal riboflavin kinase (COG1339; EC 2.7.1.161): SU86_RS02785 (WP_048187258.1, 225 aa)
  riboflavin + CTP = CDP + FMN + H(+)
- RibL, FAD synthase (COG0615; EC 2.7.7.2): SU86_RS02790 (WP_048187259.1, 204 aa)
  FMN + ATP + H(+) = FAD + diphosphate
Not found in this genome: ribA (COG0807), RibD1 (COG0117), RibCA (COG1731), RibF1 (COG0196)

Pathway or system: Riboflavin/FAD biosynthesis.
